EMBL GEMs Bacillus humi DSM 16318: TCA cycle
Organism: Bacillus humi DSM 16318
4 reactions and 8 genes.
The model file names no subsystems; reactions are grouped by the subsystem or pathway that their identifiers have in BiGG, VMH, KEGG or MetaCyc, so a group may be only a fragment of its pathway.

1. FRD5, EC 1.3.99.1
   Fumarate + Menaquinol 6 => Succinate + Menaquinone 6  (cytosol)

2. 2-oxoglutarate synthase (rev) (OOR3r), EC 1.2.7.3
   2-Oxoglutarate + Coenzyme A + H+ + Oxidized ferredoxin => CO2 + Succinyl-CoA + Reduced ferredoxin  (cytosol)
   Genes: WP_057999887.1 and WP_057999888.1

3. Pyruvate carboxylase (PC), EC 6.4.1.1
   ATP + Bicarbonate + Pyruvate => ADP + H+ + Oxaloacetate + Phosphate  (cytosol)
   Genes: WP_057996785.1 or WP_057996816.1 or WP_057996817.1 or WP_057999737.1 or (WP_057999736.1 and WP_057999737.1)

4. Pyruvate dehydrogenase (dihydrolipoamide dehydrogenase) reversible (PDHcr), EC 1.8.1.4
   Nicotinamide adenine dinucleotide + Dihydrolipoamide => H+ + Nicotinamide adenine dinucleotide - reduced + Lipoamide  (cytosol)
   Genes: WP_057996767.1